D-glucarate degradation in Streptomyces finlayi

Class: Carbohydrate acid metabolism. Proteins placed by automatic annotation (unreviewed entries).

Sub-pathway: 2,5-dioxopentanoate from D-glucarate
Step 2 of 2: 5-dehydro-4-deoxyglucarate dehydratase (EC 4.2.1.41). Genes: F0344_28875 (A0A7G7BRW0)
  5-dehydro-4-deoxy-D-glucarate + H(+) = 2,5-dioxopentanoate + CO2 + H2O [RHEA:24608]
